Organism: Acidilutibacter cellobiosedens. Proteins placed by automatic annotation (unreviewed entries).

Sub-pathway: CTP from cytidine
Step 1 of 3: uridine/cytidine kinase (EC 2.7.1.48). Genes: udk (EQM13_10770, A0A410QDS0)
  uridine + ATP = UMP + ADP + H(+) [RHEA:16825]
  cytidine + ATP = CMP + ADP + H(+) [RHEA:24674]

Pathway: CTP biosynthesis via salvage pathway (pyrimidine metabolism) in Acidilutibacter cellobiosedens.
